Glycolysis in candidate division MSBL1 archaeon SCGC-AAA259A05

Class: Carbohydrate degradation. Proteins placed by automatic annotation (unreviewed entries).

Other members. Genes: AKJ57_06220 (A0A133U3T7)
